(S)-3-hydroxy-3-methylglutaryl-CoA degradation in Phialocephala subalpina

Class: Metabolic intermediate metabolism. Proteins placed by automatic annotation (unreviewed entries).

Sub-pathway: acetoacetate from (S)-3-hydroxy-3-methylglutaryl-CoA
Step 1 of 1: hydroxymethylglutaryl-CoA lyase (EC 4.1.3.4). Genes: PAC_02557 (A0A1L7WIU4), PAC_04703 (A0A1L7WPW6)
  (3S)-3-hydroxy-3-methylglutaryl-CoA = acetoacetate + acetyl-CoA [RHEA:24404]
